Organism: Homo sapiens

Components:
- PDE6D (Retinal rod rhodopsin-sensitive cGMP 3',5'-cyclic phosphodiesterase subunit delta, UniProt O43924)
- INPP5E (Phosphatidylinositol polyphosphate 5-phosphatase type IV, UniProt Q9NRR6)

hu.MAP: huMAP3_03331.1
Evidence: machine learning method evidence used in automatic assertion (ECO:0008004)

Complex: Predicted complex INPP5E-PDE6D
Complex Portal accession: CPX-16951